MapMan bin: RNA biosynthesis > transcriptional activation > CPP1-like transcription factor
Species: Arabidopsis thaliana
Database: MapMan bin assignment (Mercator4 X4, Ensembl Plants 39)
Identifier: 15.7.9
Parent bin: RNA biosynthesis > transcriptional activation

Genes assigned to this bin (8):
AT2G20110, AT3G04850, AT3G16160, AT4G29000, AT5G25790, SOL1, TCX2, TSO1
